A KEGG organism pathway
Organism: Chitinophaga oryzae (Prokaryotes > Bacteria > Bacteroidota > Chitinophaga)
Derived from the reference map by orthology, which does not show that the pathway is active here.

## Reaction sequence 1
Step 1: 5-Phospho-alpha-D-ribose 1-diphosphate + L-Glutamine => 5-Phosphoribosylamine. 5-Phosphoribosylamine + Diphosphate + L-Glutamate <=> L-Glutamine + 5-Phospho-alpha-D-ribose 1-diphosphate + H2O (R01072, EC 2.4.2.14). Catalysed by amidophosphoribosyltransferase: HF329_25780.
Step 2: 5-Phosphoribosylamine => 5'-Phosphoribosylglycinamide. ATP + 5-Phosphoribosylamine + Glycine <=> ADP + Orthophosphate + 5'-Phosphoribosylglycinamide (R04144, EC 6.3.4.13). Catalysed by phosphoribosylamine---glycine ligase: purD (HF329_28185).
Step 3: 5'-Phosphoribosylglycinamide => 5'-Phosphoribosyl-N-formylglycinamide. 10-Formyltetrahydrofolate + 5'-Phosphoribosylglycinamide <=> Tetrahydrofolate + 5'-Phosphoribosyl-N-formylglycinamide (R04325, EC 2.1.2.2). Catalysed by phosphoribosylglycinamide formyltransferase 1: purN (HF329_26490).
Step 4: 5'-Phosphoribosyl-N-formylglycinamide => 2-(Formamido)-N1-(5'-phosphoribosyl)acetamidine. ATP + 5'-Phosphoribosyl-N-formylglycinamide + L-Glutamine + H2O <=> ADP + Orthophosphate + 2-(Formamido)-N1-(5'-phosphoribosyl)acetamidine + L-Glutamate (R04463, EC 6.3.5.3). Catalysed by phosphoribosylformylglycinamidine synthase subunit PurS: purS (HF329_30175); phosphoribosylformylglycinamidine synthase subunit PurQ / glutaminase: purQ (HF329_29650); phosphoribosylformylglycinamidine synthase subunit PurL: purL (HF329_20635).
Step 5: 2-(Formamido)-N1-(5'-phosphoribosyl)acetamidine => Aminoimidazole ribotide. ATP + 2-(Formamido)-N1-(5'-phosphoribosyl)acetamidine <=> ADP + Orthophosphate + Aminoimidazole ribotide (R04208, EC 6.3.3.1). Catalysed by phosphoribosylformylglycinamidine cyclo-ligase: HF329_19015.
Step 6: Aminoimidazole ribotide => 5-Carboxyamino-1-(5-phospho-D-ribosyl)imidazole. ATP + Aminoimidazole ribotide + HCO3- <=> ADP + Orthophosphate + 5-Carboxyamino-1-(5-phospho-D-ribosyl)imidazole (R07404, EC 6.3.4.18). Catalysed by 5-(carboxyamino)imidazole ribonucleotide synthase: HF329_16680.
Step 7: 5-Carboxyamino-1-(5-phospho-D-ribosyl)imidazole <=> 1-(5-Phospho-D-ribosyl)-5-amino-4-imidazolecarboxylate (R07405, EC 5.4.99.18). Catalysed by 5-(carboxyamino)imidazole ribonucleotide mutase: purE (HF329_02495), purE (HF329_16685).
Step 8: 1-(5-Phospho-D-ribosyl)-5-amino-4-imidazolecarboxylate <=> 1-(5'-Phosphoribosyl)-5-amino-4-(N-succinocarboxamide)-imidazole. ATP + 1-(5-Phospho-D-ribosyl)-5-amino-4-imidazolecarboxylate + L-Aspartate <=> ADP + Orthophosphate + 1-(5'-Phosphoribosyl)-5-amino-4-(N-succinocarboxamide)-imidazole (R04591, EC 6.3.2.6). Catalysed by phosphoribosylaminoimidazole-succinocarboxamide synthase: HF329_07810.
Step 9: 1-(5'-Phosphoribosyl)-5-amino-4-(N-succinocarboxamide)-imidazole <=> 1-(5'-Phosphoribosyl)-5-amino-4-imidazolecarboxamide. 1-(5'-Phosphoribosyl)-5-amino-4-(N-succinocarboxamide)-imidazole <=> Fumarate + 1-(5'-Phosphoribosyl)-5-amino-4-imidazolecarboxamide (R04559, EC 4.3.2.2). Catalysed by adenylosuccinate lyase: purB (HF329_08755).
Step 10: 1-(5'-Phosphoribosyl)-5-amino-4-imidazolecarboxamide => 1-(5'-Phosphoribosyl)-5-formamido-4-imidazolecarboxamide. 10-Formyltetrahydrofolate + 1-(5'-Phosphoribosyl)-5-amino-4-imidazolecarboxamide <=> Tetrahydrofolate + 1-(5'-Phosphoribosyl)-5-formamido-4-imidazolecarboxamide (R04560, EC 2.1.2.3). Catalysed by phosphoribosylaminoimidazolecarboxamide formyltransferase / IMP cyclohydrolase: purH (HF329_24340).
Step 11: 1-(5'-Phosphoribosyl)-5-formamido-4-imidazolecarboxamide <=> IMP. IMP + H2O <=> 1-(5'-Phosphoribosyl)-5-formamido-4-imidazolecarboxamide (R01127, EC 3.5.4.10). Catalysed by phosphoribosylaminoimidazolecarboxamide formyltransferase / IMP cyclohydrolase: purH.

## Reaction sequence 2 (genes listed for only part of it)
Step 1: AMP => IMP. Reaction R00181. No gene is listed for this step.
Step 2: IMP => Inosine. IMP + H2O <=> Inosine + Orthophosphate (R01126, EC 3.1.3.5). Catalysed by 5'-nucleotidase: HF329_11205; 5'-nucleotidase: HF329_03795; 5'/3'-nucleotidase: surE (HF329_29580).
Step 3: From the substrate of step 1: AMP => Adenosine. AMP + H2O <=> Adenosine + Orthophosphate (R00183, EC 3.1.3.5). Catalysed by 5'-nucleotidase: HF329_11205; 5'-nucleotidase: HF329_03795; 5'/3'-nucleotidase: surE.
Step 4: Adenosine => Inosine. Adenosine + H2O <=> Inosine + Ammonia (R01560, EC 3.5.4.4). Catalysed by adenosine deaminase: HF329_09175.
Step 5: Inosine <=> Hypoxanthine. Inosine + Orthophosphate <=> Hypoxanthine + alpha-D-Ribose 1-phosphate (R01863, EC 2.4.2.1). Catalysed by purine-nucleoside phosphorylase: HF329_31385.
Step 6: Hypoxanthine => Xanthine. Hypoxanthine + NAD+ + H2O <=> Xanthine + NADH + H+ (R01768, EC 1.17.1.4). Catalysed by xanthine dehydrogenase YagR molybdenum-binding subunit: HF329_18580; xanthine dehydrogenase YagS FAD-binding subunit: HF329_18575; xanthine dehydrogenase YagT iron-sulfur-binding subunit: HF329_18570.
Step 7: Xanthine => Urate. Xanthine + NAD+ + H2O <=> Urate + NADH + H+ (R02103, EC 1.17.1.4). Catalysed by xanthine dehydrogenase YagR molybdenum-binding subunit: HF329_18580; xanthine dehydrogenase YagS FAD-binding subunit: HF329_18575; xanthine dehydrogenase YagT iron-sulfur-binding subunit: HF329_18570.

## Reaction sequence 3
Step 1: IMP => Xanthosine 5'-phosphate. IMP + NAD+ + H2O <=> Xanthosine 5'-phosphate + NADH + H+ (R01130, EC 1.1.1.205). Catalysed by IMP dehydrogenase: guaB (HF329_30130).
Step 2: Xanthosine 5'-phosphate => GMP. ATP + Xanthosine 5'-phosphate + Ammonia <=> AMP + Diphosphate + GMP (R01230, EC 6.3.5.2). Catalysed by GMP synthase (glutamine-hydrolysing): guaA (HF329_30460). Alternatively: ATP + Xanthosine 5'-phosphate + L-Glutamine + H2O <=> AMP + Diphosphate + GMP + L-Glutamate (R01231, EC 6.3.5.2). Catalysed by GMP synthase (glutamine-hydrolysing): guaA.
Step 3: GMP <=> GDP. ATP + GMP <=> ADP + GDP (R00332, EC 2.7.4.8). Catalysed by guanylate kinase: gmk (HF329_23980).
Step 4: GDP <=> GTP. ATP + GDP <=> ADP + GTP (R00330, EC 2.7.4.6). Catalysed by nucleoside-diphosphate kinase: HF329_07985.

## Reaction sequence 4
Step 1: IMP => N6-(1,2-Dicarboxyethyl)-AMP. GTP + IMP + L-Aspartate <=> GDP + Orthophosphate + N6-(1,2-Dicarboxyethyl)-AMP (R01135, EC 6.3.4.4). Catalysed by adenylosuccinate synthase: HF329_29620.
Step 2: N6-(1,2-Dicarboxyethyl)-AMP => AMP. N6-(1,2-Dicarboxyethyl)-AMP <=> Fumarate + AMP (R01083, EC 4.3.2.2). Catalysed by adenylosuccinate lyase: purB.
Step 3: AMP <=> ADP. ATP + AMP <=> 2 ADP (R00127, EC 2.7.4.3). Catalysed by adenylate kinase: HF329_24880.
Step 4: ADP <=> ATP. ATP + NDP <=> ADP + Nucleoside triphosphate (R00331, EC 2.7.4.6). Catalysed by nucleoside-diphosphate kinase: HF329_07985.

## Reaction sequence 5
Step 1: ADP => dADP. dADP + Thioredoxin disulfide + H2O <=> Thioredoxin + ADP (R02017, EC 1.17.4.1). Catalysed by ribonucleoside-diphosphate reductase alpha chain: HF329_27365, HF329_32065; ribonucleoside-diphosphate reductase beta chain: HF329_32070.
Step 2: dADP <=> dATP. ATP + dADP <=> ADP + dATP (R01137, EC 2.7.4.6). Catalysed by nucleoside-diphosphate kinase: HF329_07985.
Step 3: New starting compound: GDP => dGDP. dGDP + Thioredoxin disulfide + H2O <=> GDP + Thioredoxin (R02019, EC 1.17.4.1). Catalysed by ribonucleoside-diphosphate reductase alpha chain: HF329_27365, HF329_32065; ribonucleoside-diphosphate reductase beta chain: HF329_32070.
Step 4: dGDP <=> dGTP. ATP + dGDP <=> ADP + dGTP (R01857, EC 2.7.4.6). Catalysed by nucleoside-diphosphate kinase: HF329_07985.
Step 5: New starting compound: CDP => dCDP. dCDP + Thioredoxin disulfide + H2O <=> Thioredoxin + CDP (R02024, EC 1.17.4.1). Catalysed by ribonucleoside-diphosphate reductase alpha chain: HF329_27365, HF329_32065; ribonucleoside-diphosphate reductase beta chain: HF329_32070.
Step 6: dCDP => dCTP. ATP + dCDP <=> ADP + dCTP (R02326, EC 2.7.4.6). Catalysed by nucleoside-diphosphate kinase: HF329_07985.
Step 7: New starting compound: UDP => dUDP. dUDP + Thioredoxin disulfide + H2O <=> Thioredoxin + UDP (R02018, EC 1.17.4.1). Catalysed by ribonucleoside-diphosphate reductase alpha chain: HF329_27365, HF329_32065; ribonucleoside-diphosphate reductase beta chain: HF329_32070.
Step 8: dUDP => dUTP. ATP + dUDP <=> ADP + dUTP (R02331, EC 2.7.4.6). Catalysed by nucleoside-diphosphate kinase: HF329_07985.

## Reaction sequence 6
Step 1: GMP => Guanosine. GMP + H2O <=> Guanosine + Orthophosphate (R01227, EC 3.1.3.5). Catalysed by 5'-nucleotidase: HF329_11205; 5'-nucleotidase: HF329_03795; 5'/3'-nucleotidase: surE.
Step 2: Guanosine <=> Guanine. Guanosine + Orthophosphate <=> Guanine + alpha-D-Ribose 1-phosphate (R02147, EC 2.4.2.1). Catalysed by purine-nucleoside phosphorylase: HF329_31385.
Step 3: Guanine => Xanthine. Guanine + H2O <=> Xanthine + Ammonia (R01676, EC 3.5.4.3). Catalysed by guanine deaminase: HF329_02450.
Step 4: Xanthine => Urate. Reaction R02103 (HF329_18580, HF329_18575, HF329_18570), as in step 7 of reaction sequence 2.

## Further reactions
* D-Ribose 5-phosphate => 5-Phospho-alpha-D-ribose 1-diphosphate. ATP + D-Ribose 5-phosphate <=> AMP + 5-Phospho-alpha-D-ribose 1-diphosphate (R01049, EC 2.7.6.1). Catalysed by ribose-phosphate pyrophosphokinase: HF329_21460, HF329_27400.
* AMP => Adenine. AMP + H2O <=> Adenine + D-Ribose 5-phosphate (R00182, EC 3.2.2.4). Catalysed by AMP nucleosidase: HF329_21490.
* Adenine => Hypoxanthine. Adenine + H2O <=> Hypoxanthine + Ammonia (R01244, EC 3.5.4.2). Catalysed by adenine deaminase: ade (HF329_22960).
* Hypoxanthine => IMP. IMP + Diphosphate <=> Hypoxanthine + 5-Phospho-alpha-D-ribose 1-diphosphate (R01132, EC 2.4.2.8). Catalysed by hypoxanthine phosphoribosyltransferase: hpt (HF329_30285).
* Adenine <=> Deoxyadenosine. Deoxyadenosine + Orthophosphate <=> Adenine + 2-Deoxy-D-ribose 1-phosphate (R02557, EC 2.4.2.1). Catalysed by purine-nucleoside phosphorylase: HF329_31385.
* Deoxyadenosine => dAMP. ATP + Deoxyadenosine <=> ADP + dAMP (R02089, EC 2.7.1.76). Catalysed by deoxyadenosine/deoxycytidine kinase: HF329_20445.
* dAMP <=> dADP. ATP + dAMP <=> ADP + dADP (R01547, EC 2.7.4.3). Catalysed by adenylate kinase: HF329_24880.
* dAMP <=> Deoxyadenosine. dAMP + H2O <=> Deoxyadenosine + Orthophosphate (R02088, EC 3.1.3.5). Catalysed by 5'-nucleotidase: HF329_11205; 5'-nucleotidase: HF329_03795; 5'/3'-nucleotidase: surE.
* Deoxyadenosine => Deoxyinosine. Deoxyadenosine + H2O <=> Deoxyinosine + Ammonia (R02556, EC 3.5.4.4). Catalysed by adenosine deaminase: HF329_09175.
* Deoxyinosine <=> Hypoxanthine. Deoxyinosine + Orthophosphate <=> Hypoxanthine + 2-Deoxy-D-ribose 1-phosphate (R02748, EC 2.4.2.1). Catalysed by purine-nucleoside phosphorylase: HF329_31385.
* Adenosine <=> Adenine. Adenosine + Orthophosphate <=> Adenine + alpha-D-Ribose 1-phosphate (R01561, EC 2.4.2.1). Catalysed by purine-nucleoside phosphorylase: HF329_31385.
* Xanthine => Xanthosine 5'-phosphate. Xanthosine 5'-phosphate + Diphosphate <=> Xanthine + 5-Phospho-alpha-D-ribose 1-diphosphate (R02142, EC 2.4.2.8). Catalysed by hypoxanthine phosphoribosyltransferase: hpt.
* Xanthosine 5'-phosphate => Xanthosine. Xanthosine 5'-phosphate + H2O <=> Xanthosine + Orthophosphate (R02719, EC 3.1.3.5). Catalysed by 5'-nucleotidase: HF329_11205; 5'-nucleotidase: HF329_03795; 5'/3'-nucleotidase: surE.
* Xanthosine <=> Xanthine. Xanthosine + Orthophosphate <=> Xanthine + alpha-D-Ribose 1-phosphate (R02297, EC 2.4.2.1). Catalysed by purine-nucleoside phosphorylase: HF329_31385.
* Urea => HCO3- + Ammonia. Urea + 2 H2O <=> HCO3- + 2 Ammonia (R13420, EC 3.5.1.5). Catalysed by urease subunit alpha: ureC (HF329_18405); urease subunit gamma: ureA (HF329_18415); urease subunit gamma/beta: ureB (HF329_18410).
* 3',5'-Cyclic AMP => AMP. 3',5'-Cyclic AMP + H2O <=> AMP (R00191, EC 3.1.4.53). Catalysed by 3',5'-cyclic-AMP phosphodiesterase: HF329_10815.
* Guanine => GMP. GMP + Diphosphate <=> Guanine + 5-Phospho-alpha-D-ribose 1-diphosphate (R01229, EC 2.4.2.8). Catalysed by hypoxanthine phosphoribosyltransferase: hpt.
* dGTP => dGMP. dGTP + H2O <=> dGMP + Diphosphate (R01855, EC 3.6.1.-). Catalysed by XTP/dITP diphosphohydrolase: rdgB (HF329_20955).
* dGMP <=> Deoxyguanosine. dGMP + H2O <=> Deoxyguanosine + Orthophosphate (R01968, EC 3.1.3.5). Catalysed by 5'-nucleotidase: HF329_11205; 5'-nucleotidase: HF329_03795; 5'/3'-nucleotidase: surE.
* dGMP <=> dGDP. ATP + dGMP <=> ADP + dGDP (R02090, EC 2.7.4.8). Catalysed by guanylate kinase: gmk.
* N6-Succino-2-amino-2'-deoxyadenylate => dZMP. N6-Succino-2-amino-2'-deoxyadenylate <=> dZMP + Fumarate (R12851, EC 4.3.2.2). Catalysed by adenylosuccinate lyase: purB.
* dZMP => dZDP. dZMP + ATP <=> dZDP + ADP (R12852, EC 2.7.4.8). Catalysed by guanylate kinase: gmk.
* dZDP => dZTP. dZDP + ATP <=> dZTP + ADP (R12853, EC 2.7.4.6). Catalysed by nucleoside-diphosphate kinase: HF329_07985.
* Deoxyguanosine <=> Guanine. Deoxyguanosine + Orthophosphate <=> Guanine + 2-Deoxy-D-ribose 1-phosphate (R01969, EC 2.4.2.1). Catalysed by purine-nucleoside phosphorylase: HF329_31385.
* GTP => Guanosine 3'-diphosphate 5'-triphosphate. ATP + GTP <=> AMP + Guanosine 3'-diphosphate 5'-triphosphate (R00429, EC 2.7.6.5). Catalysed by GTP diphosphokinase / guanosine-3',5'-bis(diphosphate) 3'-diphosphatase: HF329_29615.
* Guanosine 3'-diphosphate 5'-triphosphate <=> Guanosine 3',5'-bis(diphosphate). Guanosine 3'-diphosphate 5'-triphosphate + H2O <=> Guanosine 3',5'-bis(diphosphate) + Orthophosphate (R03409, EC 3.6.1.11, 3.6.1.40). Catalysed by exopolyphosphatase / guanosine-5'-triphosphate,3'-diphosphate pyrophosphatase: HF329_06845.
* Guanosine 3',5'-bis(diphosphate) <=> GDP. Guanosine 3',5'-bis(diphosphate) + H2O <=> GDP + Diphosphate (R00336, EC 3.1.7.2). Catalysed by GTP diphosphokinase / guanosine-3',5'-bis(diphosphate) 3'-diphosphatase: HF329_29615.
* IDP <=> ITP. ATP + IDP <=> ADP + ITP (R00722, EC 2.7.4.6). Catalysed by nucleoside-diphosphate kinase: HF329_07985.
* ITP => IMP. ITP + H2O <=> IMP + Diphosphate (R00720, EC 3.6.1.66). Catalysed by XTP/dITP diphosphohydrolase: rdgB.
* ADP-ribose => D-Ribose 5-phosphate. ADP-ribose + H2O <=> AMP + D-Ribose 5-phosphate (R01054, EC 3.6.1.13, 3.6.1.-). Catalysed by ADP-ribose diphosphatase: HF329_02685.
* alpha-D-Ribose 1-phosphate <=> D-Ribose 5-phosphate (R01057, EC 5.4.2.2). Catalysed by phosphoglucomutase: HF329_01125.
* XTP => Xanthosine 5'-phosphate. XTP + H2O <=> Xanthosine 5'-phosphate + Diphosphate (R02720, EC 3.6.1.66). Catalysed by XTP/dITP diphosphohydrolase: rdgB.
* dIDP <=> dITP. ATP + dIDP <=> ADP + dITP (R03530, EC 2.7.4.6). Catalysed by nucleoside-diphosphate kinase: HF329_07985.
* dITP => 2'-Deoxyinosine 5'-phosphate. dITP + H2O <=> 2'-Deoxyinosine 5'-phosphate + Diphosphate (R03531, EC 3.6.1.66). Catalysed by XTP/dITP diphosphohydrolase: rdgB.
* 3'-AMP => Adenosine. 3'-AMP + H2O <=> Adenosine + Orthophosphate (R01562, EC 3.1.3.6). Catalysed by 5'/3'-nucleotidase: surE.
* Guanosine 3'-phosphate => Guanosine. Guanosine 3'-phosphate + H2O <=> Guanosine + Orthophosphate (R02148, EC 3.1.3.6). Catalysed by 5'/3'-nucleotidase: surE.
* Sulfate => Adenylyl sulfate. ATP + Sulfate <=> Diphosphate + Adenylyl sulfate (R00529, EC 2.7.7.4). Catalysed by sulfate adenylyltransferase subunit 1: HF329_32300; sulfate adenylyltransferase subunit 2: cysD (HF329_32305).
* Adenylyl sulfate => 3'-Phosphoadenylyl sulfate. ATP + Adenylyl sulfate <=> ADP + 3'-Phosphoadenylyl sulfate (R00509, EC 2.7.1.25). Catalysed by adenylylsulfate kinase: cysC (HF329_09990).

The pathway described above: Purine metabolism - Chitinophaga oryzae
KEGG pathway coy00230
Class: Metabolism > Nucleotide metabolism

## Modules complete in this genome
* De novo purine biosynthesis, PRPP + glutamine => IMP (M00048)
* Adenine ribonucleotide biosynthesis, IMP => ADP,ATP (M00049)
* Guanine ribonucleotide biosynthesis, IMP => GDP,GTP (M00050)
* Deoxyribonucleotide biosynthesis, ADP/GDP/CDP/UDP => dATP/dGTP/dCTP/dUTP (M00053)
* PRPP biosynthesis, ribose-5P => PRPP (M00005)
* Guanine ribonucleotide degradation, GMP => Urate (M00959)
* Adenine ribonucleotide degradation, AMP => Urate (M00958)
